One subsystem of EMBL GEMs Nocardia pneumoniae NBRC 100136, a genome-scale metabolic model of Nocardia pneumoniae NBRC 100136: 10 reactions and 6 genes.
The model file names no subsystems; reactions are grouped by the subsystem or pathway that their identifiers have in BiGG, VMH, KEGG or MetaCyc, so a group may be only a fragment of its pathway.

- H2O + NAD+ + Propanal => 2 H+ + NADH + Propionate (n-C3:0) in the cytosol. Aldehyde dehydrogenase  propanal  NAD, encoded by WP_040784749.1.
- H2O + NAD+ + Aminoacetaldehyde => Glycine + H+ + NADH in the cytosol. Aldehyde dehydrogenase  aminoacetaldehyde  NAD, encoded by WP_040784749.1.
- H2O + NAD+ + Hexanal => 2 H+ + Hexanoate (n-C6:0) + NADH in the cytosol. Aldehyde dehydrogenase  hexanal  NAD (EC 1.2.1.3, 1.2.1.36, 1.2.1.48), encoded by WP_040784749.1.
- L-Arabinose + H+ + NADPH <=> NADP+ + L Arabinitol in the cytosol. Arabinose reductase (EC 1.1.1.2, 1.1.1.21), encoded by WP_040774366.1.
- H2O + Cellobiose => 2 D-Glucose in the extracellular space. Beta glucosidase  cellobiose (EC 3.2.1.21, 3.2.1.74), encoded by WP_040778609.1.
- H2O + Alpha Methyl D glucoside => D-Glucose + Methanol in the extracellular space. Beta glucosidase  methyl alpha D glucoside (EC 3.2.1.21), encoded by WP_040778609.1.
- H2O + Beta Methylglucoside => D-Glucose + Methanol in the extracellular space. Beta glucosidase (EC 3.2.1.21), encoded by WP_040778609.1.
- 2 Glyoxylate + H+ => CO2 + 2 Hydroxy 3 oxopropanoate in the cytosol. Glyoxalate carboligase (EC 4.1.1.47), encoded by WP_040779236.1.
- (R)-Glycerate + NAD+ <=> H+ + NADH + 2 Hydroxy 3 oxopropanoate in the cytosol. 2 hydroxy 3 oxopropionate reductase  NAD (EC 1.1.1, 1.1.1.60), encoded by WP_040785424.1.
- H+ + L-tartrate => CO2 + (R)-Glycerate in the cytosol. Tartrate decarboxylase (EC 4.1.1.73), encoded by WP_040780491.1.

Subsystem: Carbohydrates and related molecules